Protoporphyrin-IX biosynthesis in Neodiprion lecontei

Class: Porphyrin-containing compound metabolism. Proteins placed by automatic annotation (unreviewed entries).

Sub-pathway: 5-aminolevulinate from glycine
Step 1 of 1: 5-aminolevulinate synthase (EC 2.3.1.37). Genes: LOC107217155 (A0A6J0B8Q0), LOC107218376 (A0A6J0BBS0)
  succinyl-CoA + glycine + H(+) = 5-aminolevulinate + CO2 + CoA [RHEA:12921]

Sub-pathway: coproporphyrinogen-III from 5-aminolevulinate
Step 1 of 4: porphobilinogen synthase (EC 4.2.1.24). Genes: LOC107225784 (A0A6J0C3K6)
  2 5-aminolevulinate = porphobilinogen + 2 H2O + H(+) [RHEA:24064]
Step 3 of 4: uroporphyrinogen-III synthase (EC 4.2.1.75). Genes: LOC107221419 (A0A6J0BNQ8)
  hydroxymethylbilane = uroporphyrinogen III + H2O [RHEA:18965]
Step 4 of 4: uroporphyrinogen decarboxylase (EC 4.1.1.37). Genes: LOC107226882 (A0A6J0C7N8)
  uroporphyrinogen III + 4 H(+) = coproporphyrinogen III + 4 CO2 [RHEA:19865]

Sub-pathway: protoporphyrin-IX from protoporphyrinogen-IX
Step 1 of 1: protoporphyrinogen oxidase (EC 1.3.3.4). Genes: LOC107217799 (A0A6J0B9V6)
  protoporphyrinogen IX + 3 O2 = protoporphyrin IX + 3 H2O2 [RHEA:25576]

Not placed at a step:
Other members. Genes: LOC107217571 (A0A6J0B8U8), LOC107218485 (A0A6J0BDT4)
